ecHumanGEM_batch (ecModels, model): Exchange and demand reactions
Organism: Homo sapiens
1 reaction.

Boundary reactions, cytosol, enters the system: prot_pool.